Vitamin B6 metabolism in Paeniclostridium sordellii SSCC33587
Subsystem of AGORA2 Paeniclostridium sordellii SSCC33587, a genome-scale metabolic model of Paeniclostridium sordellii SSCC33587, version 2.01. It holds 5 reactions and 3 genes.
Reactions are grouped by the subsystem they have in other AGORA2 strains.

- D-Erythrose 4-phosphate + Water + Nicotinamide adenine dinucleotide <-> 4-Phospho-D-erythronate + 2 proton + Nicotinamide adenine dinucleotide - reduced in the cytoplasm. Erythrose 4-phosphate dehydrogenase (EC 1.2.1.72), encoded by Paeniclostridium_sordellii_SSCC33587__.RAST.CDS.872 or Paeniclostridium_sordellii_SSCC33587__.RAST.CDS.2753.
- Glyceraldehyde 3-phosphate + L-glutamine + D-ribulose 5-phosphate(2-) -> L-glutamate + 3 Water + proton + hydrogenphosphate + Pyridoxal 5-phosphate in the cytoplasm. Pyridoxine biosynthesis glutamine amidotransferase (EC 2.4.2.-), no gene assigned.
- ATP + Pyridoxamine -> ADP + proton + Pyridoxamine 5-phosphate in the cytoplasm. Pyridoxamine Kinase (EC 2.7.1.35), encoded by Paeniclostridium_sordellii_SSCC33587__.RAST.CDS.920.
- ATP + Pyridoxal -> ADP + proton + Pyridoxal 5-phosphate in the cytoplasm. Pyridoxal Kinase (EC 2.7.1.35), encoded by Paeniclostridium_sordellii_SSCC33587__.RAST.CDS.920.
- ATP + Pyridoxine -> ADP + proton + Pyridoxine 5-phosphate in the cytoplasm. Pyridoxine Kinase (EC 2.7.1.35), encoded by Paeniclostridium_sordellii_SSCC33587__.RAST.CDS.920.

Genes: Paeniclostridium_sordellii_SSCC33587__.RAST.CDS.872, Paeniclostridium_sordellii_SSCC33587__.RAST.CDS.2753, Paeniclostridium_sordellii_SSCC33587__.RAST.CDS.920